Organism: Listeria aquatica FSL S10-1188. Proteins placed by automatic annotation (unreviewed entries).

Sub-pathway: D-glyceraldehyde 3-phosphate and acetaldehyde from 2-deoxy-alpha-D-ribose 1-phosphate
Step 2 of 2: deoxyribose-phosphate aldolase (EC 4.1.2.4). Genes: deoC (MAQA_05863, W7B9W1), deoC (MAQA_13141, W7BBY3)
  2-deoxy-D-ribose 5-phosphate = D-glyceraldehyde 3-phosphate + acetaldehyde [RHEA:12821]

Pathway: 2-deoxy-D-ribose 1-phosphate degradation (carbohydrate degradation) in Listeria aquatica FSL S10-1188.
